Citric acid cycle in Microbacterium oleivorans NBRC 103075
Subsystem of AGORA2 Microbacterium oleivorans NBRC 103075, a genome-scale metabolic model of Microbacterium oleivorans NBRC 103075, version 2.01. It holds 22 reactions and 14 genes.
Reactions are grouped by the subsystem they have in other AGORA2 strains.

reaction | equation | compartment | EC | gene rule | PMID
SUCD4: succinate dehyrdogenase | FADH2 + Ubiquinone-8 <=> FAD + Ubiquinol-8 | cytoplasm | 1.3.99.1 | ((g.241914.CDS.826 or g.241914.CDS.2543) and g.241914.CDS.2430) or g.241914.CDS.2224 or g.241914.CDS.2332 | -
3CARLPDH: 3-Carboxy-1-hydroxypropyl-ThPP:lipoamide | 3-Carboxy-1-hydroxypropyl-ThPP + lipoamide <=> S-Succinyldihydrolipoamide + Thiamine diphosphate | cytoplasm | 1.2.4.2 | g.241914.CDS.2082 | -
r0163c: 2-oxoglutarate dehydrogenase | 2-Oxoglutarate + H+ + Thiamine diphosphate => 3-Carboxy-1-hydroxypropyl-ThPP + CO2 | cytoplasm | 1.2.4.2 | g.241914.CDS.2082 | -
ACONT: Aconitase | Citrate <=> Isocitrate | cytoplasm | 4.2.1.3 | - | -
ACONTb: aconitase (half-reaction B, Isocitrate hydro-lyase) | cis-Aconitate + H2O <=> Isocitrate | cytoplasm | 4.2.1.3 | g.241914.CDS.355 and g.241914.CDS.355 | -
ICDHy: Isocitrate Dehydrogenase (NADP) | Isocitrate + NADP+ => 2-Oxoglutarate + CO2 + NADPH | cytoplasm | 1.1.1.42 | - | -
ACONTa: aconitase (half-reaction A, Citrate hydro-lyase) | Citrate <=> cis-Aconitate + H2O | cytoplasm | 4.2.1.3 | g.241914.CDS.355 and g.241914.CDS.355 | -
CS: citrate synthase | Acetyl-CoA + H2O + Oxaloacetate => Citrate + CoA + H+ | cytoplasm | 2.3.3.1, 2.3.3.16, 2.3.3.3 | - | -
OAASr: Oxaloacetate synthase, reversible | Citrate + CoA + H+ <=> Acetyl-CoA + H2O + Oxaloacetate | cytoplasm | 2.3.3.1, 2.3.3.3, 4.1.3.7 | g.241914.CDS.2733 or g.241914.CDS.11 | -
MDH: Malate Dehydrogenase | L-malate + NAD+ <=> H+ + NADH + Oxaloacetate | cytoplasm | 1.1.1.299, 1.1.1.37 | - | -
OAACLi: ITP oxaloacetate carboxy lyase adding ITP phosphoenolpyruvate forming, irreversible | ITP(3-) + Oxaloacetate => CO2 + IDP(3-) + Phosphoenolpyruvate | cytoplasm | - | g.241914.CDS.1184 | -
FRD2: fumarate reductase | Fumarate + Menaquinol 8 => Menaquinone 8 + Succinate | cytoplasm | 1.3.99.1 | g.241914.CDS.2430 or unknown genes and g.241914.CDS.2224 and unknown gene and g.241914.CDS.2332 and unknown gene) or (g.241914.CDS.2430 and (g.241914.CDS.2543 or g.241914.CDS.826)) | -
MDH3: Malate dehydrogenase (menaquinone 8 as acceptor) | L-malate + Menaquinone 8 => Menaquinol 8 + Oxaloacetate | cytoplasm | 1.1.5.4 | g.241914.CDS.2109 | -
SUCD1: succinate dehydrogenase | FAD + Succinate <=> FADH2 + Fumarate | cytoplasm | 1.3.5.2 | g.241914.CDS.2224 or g.241914.CDS.2332 or (unknown gene and (g.241914.CDS.2543 or g.241914.CDS.826) and g.241914.CDS.2430) | -
FRD3: fumarate reductase | 2-Demethylmenaquinol 8 + Fumarate => 2-Demethylmenaquinone 8 + Succinate | cytoplasm | 1.3.99.1 | g.241914.CDS.2430 or (unknown gene and g.241914.CDS.2332 and unknown gene and g.241914.CDS.2224 and unknown genes or (g.241914.CDS.2430 and (g.241914.CDS.2543 or g.241914.CDS.826)) | -
SUCDi: succinate dehydrogenase (irreversible) | Ubiquinone-8 + Succinate => Fumarate + Ubiquinol-8 | cytoplasm | 1.3.5.2 | g.241914.CDS.2430 or unknown genes and g.241914.CDS.2224 and unknown gene and g.241914.CDS.2332 and unknown gene) or (g.241914.CDS.2430 and (g.241914.CDS.2543 or g.241914.CDS.826)) | -
FRD7: fumarate reductase | Fumarate + Ubiquinol-8 => Ubiquinone-8 + Succinate | cytoplasm | 1.3.99.1 | - | -
SUCOAS: succinyl-CoA synthetase (ADP-forming) | ATP + CoA + Succinate <=> ADP + phosphate + Succinyl-CoA | cytoplasm | 6.2.1.5 | g.241914.CDS.2327 and g.241914.CDS.2377 | -
r0556ci: succinyl-CoA:enzyme N6-(dihydrolipoyl)lysine S-succinyltransferase, irreversible | dihydrolipoamide + Succinyl-CoA => S-Succinyldihydrolipoamide + CoA | cytoplasm | - | g.241914.CDS.2082 | -
FUM: Fumarase | Fumarate + H2O <=> L-malate | cytoplasm | 4.2.1.2 | g.241914.CDS.2575 | -
MALFADOi: (S)-Malate:FAD oxidoreductase, irreversible | FAD + L-malate => FADH2 + Oxaloacetate | cytoplasm | - | g.241914.CDS.2109 | -
MDH2: Malate dehydrogenase (ubiquinone 8 as acceptor) | L-malate + Ubiquinone-8 => Oxaloacetate + Ubiquinol-8 | cytoplasm | 1.1.5.4 | g.241914.CDS.2109 | -

Genes: g.241914.CDS.2082, g.241914.CDS.355, g.241914.CDS.2430, g.241914.CDS.2224, g.241914.CDS.2332, g.241914.CDS.2543, g.241914.CDS.826, g.241914.CDS.2575, g.241914.CDS.2109, g.241914.CDS.1184, g.241914.CDS.2733, g.241914.CDS.11, g.241914.CDS.2327, g.241914.CDS.2377